Organism: Medicago truncatula
Source: MapMan bin assignment (PLAZA 5.0)

Genes assigned to this bin (1):
- Medtr3g108790

MapMan bin: Protein homeostasis > ubiquitin-proteasome system > ubiquitin-fold protein deconjugation > RUB deconjugation > COP9 signalosome complex > component CSN5
Identifier: 19.2.3.3.1.5
Parent bin: Protein homeostasis > ubiquitin-proteasome system > ubiquitin-fold protein deconjugation > RUB deconjugation > COP9 signalosome complex
